A KEGG organism pathway
Organism: Thermobispora bispora (Prokaryotes > Bacteria > Actinomycetota > Thermobispora)
Genes are placed on KEGG's reference pathway by orthology. The organism may not use every step.

[Reaction sequence 1]
(1) L-Aspartate => Iminoaspartate. L-Aspartate + Oxygen <=> Iminoaspartate + Hydrogen peroxide (R00481, EC 1.4.3.16). Catalysed by L-aspartate oxidase: Tbis_3424.
(2) Iminoaspartate => Quinolinate. Quinolinate + 2 H2O + Orthophosphate <=> Iminoaspartate + Glycerone phosphate (R04292, EC 2.5.1.72). Catalysed by quinolinate synthase: Tbis_1284.
(3) Quinolinate => Nicotinate D-ribonucleotide. Nicotinate D-ribonucleotide + Diphosphate + CO2 <=> Quinolinate + 5-Phospho-alpha-D-ribose 1-diphosphate (R03348, EC 2.4.2.19). Catalysed by nicotinate-nucleotide pyrophosphorylase (carboxylating): Tbis_3424.
(4) Nicotinate D-ribonucleotide <=> Deamino-NAD+. ATP + Nicotinate D-ribonucleotide <=> Diphosphate + Deamino-NAD+ (R03005, EC 2.7.7.18). Catalysed by nicotinate-nucleotide adenylyltransferase: Tbis_2453.
(5) Deamino-NAD+ => NAD+. ATP + Deamino-NAD+ + L-Glutamine + H2O <=> AMP + Diphosphate + NAD+ + L-Glutamate (R00257, EC 6.3.5.1). Catalysed by NAD+ synthase (glutamine-hydrolysing): Tbis_1253.

[Further reactions]
Succinate semialdehyde => Succinate. Succinate semialdehyde + NAD+ + H2O <=> Succinate + NADH + H+ (R00713, EC 1.2.1.16). Catalysed by succinate-semialdehyde dehydrogenase / glutarate-semialdehyde dehydrogenase: Tbis_0627.
Succinate semialdehyde => Succinate. Succinate semialdehyde + NADP+ + H2O <=> Succinate + NADPH + H+ (R00714, EC 1.2.1.16, 1.2.1.79). Catalysed by succinate-semialdehyde dehydrogenase / glutarate-semialdehyde dehydrogenase: Tbis_0627.
Nicotinate D-ribonucleotide <=> Nicotinate. Nicotinate D-ribonucleotide + Diphosphate + ADP + Orthophosphate <=> Nicotinate + 5-Phospho-alpha-D-ribose 1-diphosphate + ATP + H2O + H+ (R01724, EC 6.3.4.21). Catalysed by nicotinate phosphoribosyltransferase: Tbis_0933.
Nicotinate D-ribonucleotide => Nicotinate D-ribonucleoside. Nicotinate D-ribonucleotide + H2O <=> Nicotinate D-ribonucleoside + Orthophosphate (R03346, EC 3.1.3.5). Catalysed by 5'-nucleotidase: Tbis_0452; 5'-nucleotidase: Tbis_1911.
Nicotinate D-ribonucleoside <=> Nicotinate. Nicotinate D-ribonucleoside + Orthophosphate <=> Nicotinate + alpha-D-Ribose 1-phosphate + H+ (R02295, EC 2.4.2.1). Catalysed by purine-nucleoside phosphorylase: Tbis_0687.
Deamino-NAD+ => Nicotinate D-ribonucleotide. Deamino-NAD+ + H2O <=> AMP + Nicotinate D-ribonucleotide (R03004, EC 3.6.1.22). Catalysed by NAD+ diphosphatase: Tbis_2968.
Nicotinamide => Nicotinate. Nicotinamide + H2O <=> Nicotinate + Ammonia (R01268, EC 3.5.1.19). Catalysed by nicotinamidase/pyrazinamidase: Tbis_0932.
NAD+ => Nicotinamide D-ribonucleotide. NAD+ + H2O <=> AMP + Nicotinamide D-ribonucleotide (R00103, EC 3.6.1.22). Catalysed by NAD+ diphosphatase: Tbis_2968.
Nicotinamide D-ribonucleotide <=> NAD+. ATP + Nicotinamide D-ribonucleotide <=> Diphosphate + NAD+ (R00137, EC 2.7.7.18). Catalysed by nicotinate-nucleotide adenylyltransferase: Tbis_2453.
NAD+ => NADP+. ATP + NAD+ <=> ADP + NADP+ (R00104, EC 2.7.1.23). Catalysed by NAD+ kinase: Tbis_2012.
NAD+ => Nicotinamide. NAD+ + Histone N6-acetyl-L-lysine + H2O <=> Nicotinamide + Histone-L-lysine + O-Acetyl-ADP-ribose + H+ (R10633, EC 2.3.1.286). Catalysed by NAD-dependent protein deacetylase/lipoamidase: Tbis_1781.
NAD+ => Nicotinamide. NAD+ + Protein N6-acetyl-L-lysine + H2O <=> Nicotinamide + Protein lysine + O-Acetyl-ADP-ribose + H+ (R10634, EC 2.3.1.286). Catalysed by NAD-dependent protein deacetylase/lipoamidase: Tbis_1781.
Nicotinamide D-ribonucleotide => Nicotinate D-ribonucleotide. Nicotinamide D-ribonucleotide + H2O <=> Nicotinate D-ribonucleotide + Ammonia (R02322, EC 3.5.1.42). Catalysed by nicotinamide-nucleotide amidase: Tbis_1097.
Nicotinamide D-ribonucleotide => Nicotinamide-beta-riboside. Nicotinamide D-ribonucleotide + H2O <=> Nicotinamide-beta-riboside + Orthophosphate (R02323, EC 3.1.3.5). Catalysed by 5'-nucleotidase: Tbis_0452; 5'-nucleotidase: Tbis_1911.
Nicotinamide-beta-riboside <=> Nicotinamide. Nicotinamide-beta-riboside + Orthophosphate <=> Nicotinamide + alpha-D-Ribose 1-phosphate (R02294, EC 2.4.2.1). Catalysed by purine-nucleoside phosphorylase: Tbis_0687.

Name of this pathway: Nicotinate and nicotinamide metabolism - Thermobispora bispora
KEGG pathway tbi00760
Class: Metabolism > Metabolism of cofactors and vitamins

[Modules complete in this genome]
NAD biosynthesis, aspartate => quinolinate => NAD (M00115)
